Pathway: Peptidoglycan biosynthesis - Cellulomonas iranensis
KEGG pathway cira00550
Organism: Cellulomonas iranensis (Prokaryotes > Bacteria > Actinomycetota > Cellulomonas)
Projected from a reference pathway through KEGG orthologs, so not all of it need apply to this organism.
Class: Metabolism > Glycan biosynthesis and metabolism

## Reactions
- UDP-N-acetyl-alpha-D-glucosamine => UDP-N-acetyl-3-(1-carboxyvinyl)-D-glucosamine. Phosphoenolpyruvate + UDP-N-acetyl-alpha-D-glucosamine <=> UDP-N-acetyl-3-(1-carboxyvinyl)-D-glucosamine + Orthophosphate (R00660, EC 2.5.1.7). Catalysed by UDP-N-acetylglucosamine 1-carboxyvinyltransferase: murA (LFM56_06520).
- UDP-N-acetyl-3-(1-carboxyvinyl)-D-glucosamine => UDP-N-acetylmuramate. UDP-N-acetylmuramate + NAD+ <=> UDP-N-acetyl-3-(1-carboxyvinyl)-D-glucosamine + NADH + H+ (R03191, EC 1.3.1.98). Catalysed by UDP-N-acetylmuramate dehydrogenase: LFM56_04585.
- UDP-N-acetylmuramate => UDP-N-acetylmuramoyl-L-alanine. ATP + UDP-N-acetylmuramate + L-Alanine <=> ADP + Orthophosphate + UDP-N-acetylmuramoyl-L-alanine (R03193, EC 6.3.2.8). Catalysed by UDP-N-acetylmuramate--alanine ligase: murC (LFM56_10335).
- UDP-N-acetylmuramoyl-L-alanine => UDP-N-acetylmuramoyl-L-alanyl-D-glutamate. ATP + UDP-N-acetylmuramoyl-L-alanine + D-Glutamate <=> ADP + Orthophosphate + UDP-N-acetylmuramoyl-L-alanyl-D-glutamate (R02783, EC 6.3.2.9). Catalysed by UDP-N-acetylmuramoylalanine--D-glutamate ligase: murD (LFM56_10350).
- UDP-N-acetylmuramoyl-L-alanyl-gamma-D-glutamyl-L-lysine + D-Alanyl-D-alanine => UDPMurNAc(oyl-L-Ala-D-gamma-Glu-L-Lys-D-Ala-D-Ala). ATP + UDP-N-acetylmuramoyl-L-alanyl-gamma-D-glutamyl-L-lysine + D-Alanyl-D-alanine <=> ADP + Orthophosphate + UDPMurNAc(oyl-L-Ala-D-gamma-Glu-L-Lys-D-Ala-D-Ala) (R04573, EC 6.3.2.10). Catalysed by UDP-N-acetylmuramoyl-tripeptide--D-alanyl-D-alanine ligase: LFM56_10360.
- UDPMurNAc(oyl-L-Ala-D-gamma-Glu-L-Lys-D-Ala-D-Ala) + di-trans,poly-cis-Undecaprenyl phosphate => MurAc(oyl-L-Ala-D-gamma-Glu-L-Lys-D-Ala-D-Ala)-diphospho-undecaprenol. UDPMurNAc(oyl-L-Ala-D-gamma-Glu-L-Lys-D-Ala-D-Ala) + di-trans,poly-cis-Undecaprenyl phosphate <=> UMP + MurAc(oyl-L-Ala-D-gamma-Glu-L-Lys-D-Ala-D-Ala)-diphospho-undecaprenol (R05629, EC 2.7.8.13). Catalysed by phospho-N-acetylmuramoyl-pentapeptide-transferase: mraY (LFM56_10355).
- UDP-N-acetylmuramoyl-L-alanyl-D-glutamate => UDP-N-acetylmuramoyl-L-alanyl-gamma-D-glutamyl-meso-2,6-diaminopimelate. ATP + UDP-N-acetylmuramoyl-L-alanyl-D-glutamate + meso-2,6-Diaminoheptanedioate <=> ADP + Orthophosphate + UDP-N-acetylmuramoyl-L-alanyl-gamma-D-glutamyl-meso-2,6-diaminopimelate (R02788, EC 6.3.2.13). Catalysed by UDP-N-acetylmuramoyl-L-alanyl-D-glutamate--2,6-diaminopimelate ligase: LFM56_10365.
- UDP-N-acetylmuramoyl-L-alanyl-gamma-D-glutamyl-meso-2,6-diaminopimelate + D-Alanyl-D-alanine => UDP-N-acetylmuramoyl-L-alanyl-D-glutamyl-6-carboxy-L-lysyl-D-alanyl-D-alanine. ATP + UDP-N-acetylmuramoyl-L-alanyl-gamma-D-glutamyl-meso-2,6-diaminopimelate + D-Alanyl-D-alanine <=> ADP + Orthophosphate + UDP-N-acetylmuramoyl-L-alanyl-D-glutamyl-6-carboxy-L-lysyl-D-alanyl-D-alanine (R04617, EC 6.3.2.10). Catalysed by UDP-N-acetylmuramoyl-tripeptide--D-alanyl-D-alanine ligase: LFM56_10360.
- UDP-N-acetylmuramoyl-L-alanyl-D-glutamyl-6-carboxy-L-lysyl-D-alanyl-D-alanine + di-trans,poly-cis-Undecaprenyl phosphate => Undecaprenyl-diphospho-N-acetylmuramoyl-L-alanyl-D-glutamyl-meso-2,6-diaminopimeloyl-D-alanyl-D-alanine. UDP-N-acetylmuramoyl-L-alanyl-D-glutamyl-6-carboxy-L-lysyl-D-alanyl-D-alanine + di-trans,poly-cis-Undecaprenyl phosphate <=> UMP + Undecaprenyl-diphospho-N-acetylmuramoyl-L-alanyl-D-glutamyl-meso-2,6-diaminopimeloyl-D-alanyl-D-alanine (R05630, EC 2.7.8.13). Catalysed by phospho-N-acetylmuramoyl-pentapeptide-transferase: mraY.
- UDP-N-acetyl-3-(1-carboxyvinyl)-D-glucosamine => UDP-N-acetylmuramate. UDP-N-acetylmuramate + NADP+ <=> UDP-N-acetyl-3-(1-carboxyvinyl)-D-glucosamine + NADPH + H+ (R03192, EC 1.3.1.98). Catalysed by UDP-N-acetylmuramate dehydrogenase: LFM56_04585.
- D-Alanine <=> D-Alanyl-D-alanine. ATP + 2 D-Alanine <=> ADP + Orthophosphate + D-Alanyl-D-alanine (R01150, EC 6.3.2.4). Catalysed by D-alanine-D-alanine ligase: LFM56_00050, LFM56_06540, LFM56_15960.
- trans,trans-Farnesyl diphosphate => di-trans,poly-cis-Undecaprenyl diphosphate. trans,trans-Farnesyl diphosphate + 8 Isopentenyl diphosphate <=> di-trans,poly-cis-Undecaprenyl diphosphate + 8 Diphosphate (R06447, EC 2.5.1.31). Catalysed by undecaprenyl diphosphate synthase: LFM56_07100.
- di-trans,poly-cis-Undecaprenyl diphosphate => di-trans,poly-cis-Undecaprenyl phosphate. di-trans,poly-cis-Undecaprenyl diphosphate + H2O <=> di-trans,poly-cis-Undecaprenyl phosphate + Orthophosphate (R05627, EC 3.6.1.27). Catalysed by undecaprenyl-diphosphatase: LFM56_07960.

## Other genes on the map
- ftsW (LFM56_10345): putative lipid II flippase FtsW [K03588; EC 2.4.99.28]
- LFM56_18040: FtsW/RodA/SpoVE family cell cycle protein [K03588; EC 2.4.99.28]
- LFM56_10370: penicillin-binding protein 2 [K03587; EC 3.4.16.4]
- LFM56_18045: penicillin-binding protein 2 [K05364]
- dacB (LFM56_15350): D-alanyl-D-alanine carboxypeptidase/D-alanyl-D-alanine-endopeptidase [K07259; EC 3.4.16.4, 3.4.21.-]
- LFM56_00555: M15 family metallopeptidase [K07260; EC 3.4.17.14]
- LFM56_03585: M15 family metallopeptidase [K07260; EC 3.4.17.14]
- LFM56_03735: M15 family metallopeptidase [K07260; EC 3.4.17.14]
- LFM56_12100: M15 family metallopeptidase [K07260; EC 3.4.17.14]
- LFM56_14910: M15 family metallopeptidase [K07260; EC 3.4.17.14]
- LFM56_15535: M15 family metallopeptidase [K07260; EC 3.4.17.14]
